SRSF9: predicted functional interactions
Reactome functional interaction network. Organism: Homo sapiens.

- SRSF9 has a predicted functional interaction (classifier score) with GRSF1 (0.92), HNRNPA1L2 (0.90), METTL14 (0.88), RBM15B (0.93), RBM4 (0.90), SREK1 (0.92), SRPK2 (0.89), SRSF10 (0.94), TRA2A (0.97), TRA2B (0.99).